Organism: Solemya pervernicosa gill symbiont. Proteins placed by automatic annotation (unreviewed entries).

Sub-pathway: protein N(6)-(lipoyl)lysine from octanoyl-[acyl-carrier-protein]
Step 1 of 2: lipoyl(octanoyl) transferase (EC 2.3.1.181). Genes: lipB (BOW53_09650, A0A1T2L4D0)
  octanoyl-[ACP] + L-lysyl-[protein] = N(6)-octanoyl-L-lysyl-[protein] + holo-[ACP] + H(+) [RHEA:17665]
Step 2 of 2: lipoyl synthase (EC 2.8.1.8). Genes: lipA (BOW53_09645, A0A1T2L4C8)
  [[Fe-S] cluster scaffold protein carrying a second [4Fe-4S](2+) cluster] + N(6)-octanoyl-L-lysyl-[protein] + 2 oxidized [2Fe-2S]-[ferredoxin] + 2 S-adenosyl-L-methionine + 4 H(+) = [[Fe-S] cluster scaffold protein] + N(6)-[(R)-dihydrolipoyl]-L-lysyl-[protein] + 4 Fe(3+) + 2 hydrogen sulfide + 2 5'-deoxyadenosine + 2 L-methionine + 2 reduced [2Fe-2S]-[ferredoxin] [RHEA:16585]

Pathway: protein lipoylation via endogenous pathway (protein modification) in Solemya pervernicosa gill symbiont.
